A KEGG organism pathway
Organism: Bulleidia sp. zg-1006 (Prokaryotes > Bacteria > other Bacillota > Bulleidia)
Genes are placed on KEGG's reference pathway by orthology. The organism may not use every step.

## Reaction sequence 1 (genes listed for only part of it)
(1) D-Fructose 6-phosphate => D-Glucosamine 6-phosphate. Reaction R00768. No gene is listed for this step.
(2) D-Glucosamine 6-phosphate <=> alpha-D-Glucosamine 1-phosphate. alpha-D-Glucosamine 1-phosphate <=> D-Glucosamine 6-phosphate (R02060, EC 5.4.2.10). Catalysed by phosphoglucosamine mutase: JOS54_05745.
(3) alpha-D-Glucosamine 1-phosphate => N-Acetyl-alpha-D-glucosamine 1-phosphate. Acetyl-CoA + alpha-D-Glucosamine 1-phosphate <=> CoA + N-Acetyl-alpha-D-glucosamine 1-phosphate (R05332, EC 2.3.1.157). Catalysed by bifunctional UDP-N-acetylglucosamine pyrophosphorylase / glucosamine-1-phosphate N-acetyltransferase: JOS54_00185, JOS54_01405.
(4) N-Acetyl-alpha-D-glucosamine 1-phosphate => UDP-N-acetyl-alpha-D-glucosamine. UTP + N-Acetyl-alpha-D-glucosamine 1-phosphate <=> Diphosphate + UDP-N-acetyl-alpha-D-glucosamine (R00416, EC 2.7.7.23). Catalysed by bifunctional UDP-N-acetylglucosamine pyrophosphorylase / glucosamine-1-phosphate N-acetyltransferase: JOS54_00185, JOS54_01405.
(5) UDP-N-acetyl-alpha-D-glucosamine => UDP-N-acetyl-3-(1-carboxyvinyl)-D-glucosamine. Phosphoenolpyruvate + UDP-N-acetyl-alpha-D-glucosamine <=> UDP-N-acetyl-3-(1-carboxyvinyl)-D-glucosamine + Orthophosphate (R00660, EC 2.5.1.7). Catalysed by UDP-N-acetylglucosamine 1-carboxyvinyltransferase: JOS54_01375.
(6) UDP-N-acetyl-3-(1-carboxyvinyl)-D-glucosamine => UDP-N-acetylmuramate. UDP-N-acetylmuramate + NAD+ <=> UDP-N-acetyl-3-(1-carboxyvinyl)-D-glucosamine + NADH + H+ (R03191, EC 1.3.1.98). Catalysed by UDP-N-acetylmuramate dehydrogenase: murB (JOS54_03595). Alternatively: UDP-N-acetylmuramate + NADP+ <=> UDP-N-acetyl-3-(1-carboxyvinyl)-D-glucosamine + NADPH + H+ (R03192, EC 1.3.1.98). Catalysed by UDP-N-acetylmuramate dehydrogenase: murB.

## Reaction sequence 2 (genes listed for only part of it)
(1) alpha-D-Glucose => alpha-D-Glucose 6-phosphate. ATP + alpha-D-Glucose <=> ADP + alpha-D-Glucose 6-phosphate (R01786, EC 2.7.1.2). Catalysed by glucokinase: JOS54_04710.
(2) alpha-D-Glucose 6-phosphate <=> D-Glucose 1-phosphate. D-Glucose 1-phosphate <=> alpha-D-Glucose 6-phosphate (R00959, EC 5.4.2.2). Catalysed by phosphoglucomutase: JOS54_00840, JOS54_03700.
(3) D-Glucose 1-phosphate <=> UDP-glucose. Reaction R00289. No gene is listed for this step.

## Further reactions
* D-Glucosamine 6-phosphate => D-Fructose 6-phosphate. D-Glucosamine 6-phosphate + H2O <=> D-Fructose 6-phosphate + Ammonia (R00765, EC 3.5.99.6). Catalysed by glucosamine-6-phosphate deaminase: nagB (JOS54_04835).
* N-Acetyl-D-mannosamine 6-phosphate <=> N-Acetyl-D-glucosamine 6-phosphate. N-Acetyl-D-glucosamine 6-phosphate <=> N-Acetyl-D-mannosamine 6-phosphate (R02087, EC 5.1.3.9). Catalysed by N-acylglucosamine-6-phosphate 2-epimerase: JOS54_07095.
* N-Acetyl-D-glucosamine 6-phosphate => D-Glucosamine 6-phosphate. N-Acetyl-D-glucosamine 6-phosphate + H2O <=> D-Glucosamine 6-phosphate + Acetate (R02059, EC 3.5.1.25). Catalysed by N-acetylglucosamine-6-phosphate deacetylase: nagA (JOS54_07315).
* N-Acetyl-D-glucosamine => N-Acetyl-D-glucosamine 6-phosphate. Protein N(pi)-phospho-L-histidine + N-Acetyl-D-glucosamine <=> Protein histidine + N-Acetyl-D-glucosamine 6-phosphate (R05199, EC 2.7.1.193). Catalysed by sugar PTS system EIIA component: JOS54_04795.
* Chitobiose => N-Acetyl-D-glucosamine. Chitobiose + H2O <=> 2 N-Acetyl-D-glucosamine (R00022, EC 3.2.1.52). Catalysed by hexosaminidase: JOS54_02395.
* N-Acetylmuramate => N-Acetylmuramic acid 6-phosphate. N-Acetylmuramate + Protein N(pi)-phospho-L-histidine <=> N-Acetylmuramic acid 6-phosphate + Protein histidine (R08559, EC 2.7.1.192). Catalysed by sugar PTS system EIIA component: JOS54_04795.
* alpha-D-Glucose 6-phosphate <=> beta-D-Fructose 6-phosphate (R02740, EC 5.3.1.9). Catalysed by glucose-6-phosphate isomerase: JOS54_05490.
* alpha-D-Glucose 6-phosphate <=> D-Fructose 6-phosphate (R13199, EC 5.3.1.9). Catalysed by glucose-6-phosphate isomerase: JOS54_05490.
* D-Glucose 1-phosphate <=> ADP-glucose. ATP + D-Glucose 1-phosphate <=> Diphosphate + ADP-glucose (R00948, EC 2.7.7.27). Catalysed by glucose-1-phosphate adenylyltransferase: JOS54_02515, glgD (JOS54_02520).
* D-Glucose => alpha-D-Glucose 6-phosphate. Protein N(pi)-phospho-L-histidine + D-Glucose <=> Protein histidine + alpha-D-Glucose 6-phosphate (R02738, EC 2.7.1.199). Catalysed by sugar PTS system EIIA component: JOS54_04795; glucose PTS system EIICB or EIICBA component: JOS54_04785; maltose/glucose PTS system EIICB component: JOS54_05210; glucose PTS system EIICBA or EIICB component: JOS54_00210.

The pathway described above: Amino sugar and nucleotide sugar metabolism - Bulleidia sp. zg-1006
KEGG pathway bull00520
Class: Metabolism > Glycan biosynthesis and metabolism
